Organism: Homo sapiens
Evidence: text mining, prediction, high-throughput screens or automatic expansion of pathway diagrams; not curated as such by hand

Text-mined or predicted regulation:
Transcription factors without a cited paper, each regulates transcription of [this gene product]: CBX2, HSF1, NR2F1, SATB1, ZNF92 [ReMap, DoRothEA confidence D]; CTCF, E2F1, EGR1, ESR1, FOXA1, GATA3, PRDM14, TFAP2C [PAZAR, DoRothEA confidence D]

Target: ARHGAP8
Identifier: P85298
Protein name: Rho GTPase-activating protein 8